spermine and spermidine degradation III

Organism: Musa acuminata
Source: BananaCyc enzyme list, placed on PMN pathways by enzyme name (computationally predicted pathway/genome database)

Reactions in order:
1. spermine + dioxygen + H2O => spermidine + 3-aminopropanal + hydrogen peroxide (EC 1.5.3.17, 1.5.3.16; RXN-9015)
   enzyme: spermine oxidase, encoded by MA05_G28630, MA11_G17020, MA06_G26650, MA06_G26670, MA03_G33530, MA02_G11710, MA04_G15800, MA03_G06450, MA04_G31820, MA00_G04600, MA05_G00590, MA09_G14330, MA09_G20950, MA05_G08330
2. spermidine + dioxygen + H2O => putrescine + 3-aminopropanal + hydrogen peroxide (EC 1.5.3.17; RXN-12089)
   enzyme: spermidine oxidase, encoded by MA05_G28630, MA11_G17020, MA06_G26650, MA06_G26670, MA03_G33530, MA02_G11710, MA04_G15800, MA03_G06450, MA04_G31820, MA00_G04600, MA05_G00590, MA09_G14330, MA09_G20950, MA05_G08330

Genes (14): MA05_G28630, MA11_G17020, MA06_G26650, MA06_G26670, MA03_G33530, MA02_G11710, MA04_G15800, MA03_G06450, MA04_G31820, MA00_G04600, MA05_G00590, MA09_G14330, MA09_G20950, MA05_G08330

Identifier: PWY-6441
Synonyms: polyamine degradation III
Pathway class: Spermine and Spermidine Degradation
Evidence in the reference record: computational

Summary (from the reference record of this pathway):
General Background Polyamines are widespread in both prokaryotes and eukaryotes, with spermine, spermidine, and putrescine being the most abundant ones. Polyamines play important roles in cell growth and differentiation, in responses to abiotic stress such as potassium deficiency, osmotic shock, drought and salt stress, and in plant-pathogen interactions. In plants, polyamines can be degraded via two routes, the so-called terminal catabolic pathway and the back-conversion pathway. In both cases, H2O2 was produced as a by-product. In the terminal catabolic pathway, plant apoplastic polyamine oxidases (PAOs) oxidize spermine and spermidine to 1,3-diaminopropane, H2O2 and the corresponding aminoaldehydes. These compounds cannot be converted directly to other polyamines. Therefore, this route is referred to as the terminal catabolic pathway [PMID 16406305]. In the back-conversion pathway, polyamines are interconverted. The peroxisome-localized PAOs oxidize spermine to spermidine, and consequently oxidize spermidine to putrescine [PMID 18583528]. Putrescine can be further degraded by putrescine oxidase (see putrescine degradation IV). About This Pathway In the back-conversion pathway, unlike in mammals where acetyl-derivatives of spermine and spemidine are the best substrates of PAOs, the plant PAOs characterized so far act much better on spermine and/or spermidine than their acetyl-derivatives [PMID 18583528, 18703589, 16778015].
